Glycerol degradation via glycerol kinase pathway in Roseicitreum antarcticum

Class: Polyol metabolism. Proteins placed by automatic annotation (unreviewed entries).

Sub-pathway: sn-glycerol 3-phosphate from glycerol
Step 1 of 1: glycerol kinase (EC 2.7.1.30). Genes: glpK (SAMN04488238_101465, A0A1H2S0K4)
  glycerol + ATP = sn-glycerol 3-phosphate + ADP + H(+) [RHEA:21644]
